# XP+221311
Organism: Rattus norvegicus (translated from human by orthology)
Evidence: text mining, prediction, high-throughput screens or automatic expansion of pathway diagrams; not curated as such by hand
Identifier: XP_221311

Text-mined or predicted regulation:
- Phosphorylation at Tyr609 by Hck [KEA; PMID 17570479]; A6IF76 [Li2012]; Zap70 [PhosphoNetworks]